Arginine biosynthesis - Crocosphaera subtropica
KEGG pathway cyt00220
Organism: Crocosphaera subtropica (Prokaryotes > Bacteria > Cyanobacteriota > Crocosphaera)
Genes are placed on KEGG's reference pathway by orthology. The organism may not use every step.
Class: Metabolism > Amino acid metabolism

## Ornithine-ammonia cycle (module M00978, complete in this genome)
(1) Ammonia => L-Glutamine. ATP + L-Glutamate + Ammonia <=> ADP + Orthophosphate + L-Glutamine (R00253, EC 6.3.1.2). Catalysed by glutamine synthetase: glnA (cce_4432).
(2) L-Glutamine => Carbamoyl phosphate. 2 ATP + L-Glutamine + HCO3- + H2O <=> 2 ADP + Orthophosphate + L-Glutamate + Carbamoyl phosphate (R00575, EC 6.3.5.5). Catalysed by carbamoyl-phosphate synthase large subunit: carB (cce_2038); carbamoyl-phosphate synthase small subunit: carA (cce_0902).
(3) Carbamoyl phosphate => L-Citrulline. Carbamoyl phosphate + L-Ornithine <=> Orthophosphate + L-Citrulline (R01398, EC 2.1.3.3). Catalysed by ornithine carbamoyltransferase: argF (cce_3251).
(4) L-Citrulline => N-(L-Arginino)succinate. ATP + L-Citrulline + L-Aspartate <=> AMP + Diphosphate + N-(L-Arginino)succinate (R01954, EC 6.3.4.5). Catalysed by argininosuccinate synthase: argG (cce_4370).
(5) N-(L-Arginino)succinate => L-Arginine. N-(L-Arginino)succinate <=> Fumarate + L-Arginine (R01086, EC 4.3.2.1). Catalysed by argininosuccinate lyase: argH (cce_0232).
(6) L-Arginine => CO2 + Ammonia. L-Arginine + 2 H2O <=> L-Ornithine + CO2 + 2 Ammonia (R13308, EC 3.5.3.27). Catalysed by arginine dihydrolase / ornithine cyclodeaminase: cce_2552.

## Ornithine biosynthesis, glutamate => ornithine (module M00028, complete in this genome)
(1) L-Glutamate => N-Acetyl-L-glutamate. Acetyl-CoA + L-Glutamate <=> CoA + N-Acetyl-L-glutamate (R00259, EC 2.3.1.1). Catalysed by amino-acid N-acetyltransferase: cce_5036; glutamate N-acetyltransferase / amino-acid N-acetyltransferase: argJ (cce_4314).
(2) N-Acetyl-L-glutamate => N-Acetyl-L-glutamate 5-phosphate. ATP + N-Acetyl-L-glutamate <=> ADP + N-Acetyl-L-glutamate 5-phosphate (R02649, EC 2.7.2.8). Catalysed by acetylglutamate kinase: argB (cce_3224).
(3) N-Acetyl-L-glutamate 5-phosphate => N-Acetyl-L-glutamate 5-semialdehyde. N-Acetyl-L-glutamate 5-semialdehyde + Orthophosphate + NADP+ <=> N-Acetyl-L-glutamate 5-phosphate + NADPH + H+ (R03443, EC 1.2.1.38). Catalysed by N-acetyl-gamma-glutamyl-phosphate reductase: argC (cce_0064).
(4) N-Acetyl-L-glutamate 5-semialdehyde => N-Acetylornithine. N-Acetylornithine + 2-Oxoglutarate <=> N-Acetyl-L-glutamate 5-semialdehyde + L-Glutamate (R02283, EC 2.6.1.11). Catalysed by acetylornithine/N-succinyldiaminopimelate aminotransferase: argD (cce_3094).
(5) N-Acetylornithine <=> L-Ornithine. N-Acetylornithine + L-Glutamate <=> L-Ornithine + N-Acetyl-L-glutamate (R02282, EC 2.3.1.35). Catalysed by glutamate N-acetyltransferase / amino-acid N-acetyltransferase: argJ.

## Further reactions
* L-Glutamate <=> Ammonia. L-Glutamate + NADP+ + H2O <=> 2-Oxoglutarate + Ammonia + NADPH + H+ (R00248, EC 1.4.1.4). Catalysed by glutamate dehydrogenase (NADP+): gdhA (cce_0997).
* L-Glutamine => Ammonia. L-Glutamine + H2O <=> L-Glutamate + Ammonia (R00256, EC 3.5.1.2, 6.3.5.5). Catalysed by glutaminase: cce_2244, cce_2765, cce_2877; carbamoyl-phosphate synthase large subunit: carB; carbamoyl-phosphate synthase small subunit: carA; phosphoribosylformylglycinamidine synthase subunit PurQ / glutaminase: purQ (cce_2883).
* 2-Oxoglutarate => L-Glutamate. L-Aspartate + 2-Oxoglutarate <=> Oxaloacetate + L-Glutamate (R00355, EC 2.6.1.1). Catalysed by aspartate aminotransferase: aspC (cce_2693).

## Compounds on the reference map, across all species
CO2; Ammonia; L-Glutamate; 2-Oxoglutarate; L-Aspartate; L-Arginine; L-Glutamine; L-Ornithine; Urea; Fumarate; Carbamoyl phosphate; L-Citrulline; N-Acetylornithine; N-Acetyl-L-glutamate; Urea-1-carboxylate; N-Acetyl-L-glutamate 5-semialdehyde; N-(L-Arginino)succinate; N-Acetyl-L-glutamate 5-phosphate; N-Acetyl-L-citrulline; LysW-L-glutamate; LysW-L-glutamyl 5-phosphate; LysW-L-glutamate 5-semialdehyde; LysW-L-ornithine

## Modules complete in this genome
* Ornithine biosynthesis, glutamate => ornithine (M00028)
* Arginine biosynthesis, ornithine => arginine (M00844)
* Ornithine-ammonia cycle (M00978)

## Related pathways
* Citrate cycle (TCA cycle); Pyrimidine metabolism; Alanine, aspartate and glutamate metabolism; Arginine and proline metabolism; D-Amino acid metabolism; Nitrogen metabolism
